A KEGG organism pathway
Organism: Sinorhizobium numidicum (Prokaryotes > Bacteria > Alphaproteobacteria > Sinorhizobium)
Projected from a reference pathway through KEGG orthologs, so not all of it need apply to this organism.

[Reaction sequence 1 (genes listed for only part of it)]
1) L-Glutamate => 4-Aminobutanoate. Reaction R00261. No gene is listed for this step.
2) 4-Aminobutanoate <=> Succinate semialdehyde. 4-Aminobutanoate + 2-Oxoglutarate <=> Succinate semialdehyde + L-Glutamate (R01648, EC 2.6.1.19). Catalysed by 4-aminobutyrate aminotransferase: PYH37_000718.
3) Succinate semialdehyde => Succinate. Succinate semialdehyde + NAD+ + H2O <=> Succinate + NADH + H+ (R00713, EC 1.2.1.16). Catalysed by succinate-semialdehyde dehydrogenase / glutarate-semialdehyde dehydrogenase: PYH37_003915, gabD (PYH37_005824), PYH37_000717. Alternatively: Succinate semialdehyde + NADP+ + H2O <=> Succinate + NADPH + H+ (R00714, EC 1.2.1.16, 1.2.1.79). Catalysed by succinate-semialdehyde dehydrogenase / glutarate-semialdehyde dehydrogenase: PYH37_003915, gabD, PYH37_000717.

[Reaction sequence 2 (genes listed for only part of it)]
1) Acetyl-CoA <=> Acetoacetyl-CoA. 2 Acetyl-CoA <=> CoA + Acetoacetyl-CoA (R00238, EC 2.3.1.9). Catalysed by acetyl-CoA C-acetyltransferase: PYH37_002740, PYH37_003097, PYH37_005491, PYH37_005740, PYH37_001562, PYH37_006053.
2) Acetoacetyl-CoA + Acetyl-CoA => (S)-3-Hydroxy-3-methylglutaryl-CoA. Reaction R01978. No gene is listed for this step.
3) (S)-3-Hydroxy-3-methylglutaryl-CoA => Acetoacetate + Acetyl-CoA. (S)-3-Hydroxy-3-methylglutaryl-CoA <=> Acetyl-CoA + Acetoacetate (R01360, EC 4.1.3.4). Catalysed by hydroxymethylglutaryl-CoA lyase: PYH37_001088.
4) Acetoacetate <=> (R)-3-Hydroxybutanoate. (R)-3-Hydroxybutanoate + NAD+ <=> Acetoacetate + NADH + H+ (R01361, EC 1.1.1.30). Catalysed by 3-hydroxybutyrate dehydrogenase: PYH37_004895, PYH37_001467.
5) From the product of step 3: Acetoacetate => Acetone. Reaction R01366. No gene is listed for this step.

[Further reactions]
Acetoacetate <=> Acetoacetyl-CoA. Succinyl-CoA + Acetoacetate <=> Succinate + Acetoacetyl-CoA (R00410, EC 2.8.3.5). Catalysed by 3-oxoacid CoA-transferase subunit A: PYH37_006055; 3-oxoacid CoA-transferase subunit B: PYH37_006054.
Acetoacetate => Acetoacetyl-CoA. ATP + Acetoacetate + CoA <=> AMP + Diphosphate + Acetoacetyl-CoA (R01357, EC 6.2.1.16). Catalysed by acetoacetyl-CoA synthetase: PYH37_002936.
Succinate <=> Fumarate. Quinone + Succinate <=> Hydroquinone + Fumarate (R02164, EC 1.3.5.1). Catalysed by succinate dehydrogenase flavoprotein subunit: sdhA (PYH37_005608); succinate dehydrogenase iron-sulfur subunit: PYH37_005607; succinate dehydrogenase cytochrome b subunit: sdhC (PYH37_005610); succinate dehydrogenase membrane anchor subunit: sdhD (PYH37_005609).
(R)-Malate <=> Pyruvate. (R)-Malate + NAD+ <=> Pyruvate + CO2 + NADH + H+ (R00215, EC 1.1.1.83). Catalysed by tartrate dehydrogenase/decarboxylase / D-malate dehydrogenase: PYH37_003916.
Pyruvate => (S)-2-Acetolactate. (S)-2-Acetolactate + CO2 <=> 2 Pyruvate (R00226, EC 2.2.1.6). Catalysed by acetolactate synthase I/II/III large subunit: PYH37_002772, PYH37_004571, PYH37_004675, PYH37_000211; acetolactate synthase I/III small subunit: ilvN (PYH37_004570).
(R)-Acetoin <=> (R,R)-Butane-2,3-diol. (R,R)-Butane-2,3-diol + NAD+ <=> (R)-Acetoin + NADH + H+ (R02946, EC 1.1.1.4). Catalysed by meso-butanediol dehydrogenase / (S,S)-butanediol dehydrogenase / diacetyl reductase: PYH37_003892.
Diacetyl => (R)-Acetoin. (R)-Acetoin + NAD+ <=> Diacetyl + NADH + H+ (R02855, EC 1.1.1.303). Catalysed by meso-butanediol dehydrogenase / (S,S)-butanediol dehydrogenase / diacetyl reductase: PYH37_003892.
Diacetyl => (S)-Acetoin. Diacetyl + NADH + H+ <=> (S)-Acetoin + NAD+ (R09078, EC 1.1.1.304). Catalysed by meso-butanediol dehydrogenase / (S,S)-butanediol dehydrogenase / diacetyl reductase: PYH37_003892.
(S)-Acetoin <=> (S,S)-Butane-2,3-diol. (S,S)-Butane-2,3-diol + NAD+ <=> (S)-Acetoin + NADH + H+ (R03707, EC 1.1.1.76). Catalysed by meso-butanediol dehydrogenase / (S,S)-butanediol dehydrogenase / diacetyl reductase: PYH37_003892.
Crotonoyl-CoA <=> (S)-3-Hydroxybutanoyl-CoA. (S)-3-Hydroxybutanoyl-CoA <=> Crotonoyl-CoA + H2O (R03026, EC 4.2.1.150, 4.2.1.17). Catalysed by enoyl-CoA hydratase: PYH37_002569; short-chain-enoyl-CoA hydratase: PYH37_005775, PYH37_004754; 3-hydroxyacyl-CoA dehydrogenase / enoyl-CoA hydratase / 3-hydroxybutyryl-CoA epimerase: PYH37_002739.
(S)-3-Hydroxybutanoyl-CoA <=> Acetoacetyl-CoA. (S)-3-Hydroxybutanoyl-CoA + NAD+ <=> Acetoacetyl-CoA + NADH + H+ (R01975, EC 1.1.1.35). Catalysed by 3-hydroxyacyl-CoA dehydrogenase / enoyl-CoA hydratase / 3-hydroxybutyryl-CoA epimerase: PYH37_002739.
(S)-3-Hydroxybutanoyl-CoA <=> Acetoacetyl-CoA. (S)-3-Hydroxybutanoyl-CoA + NADP+ <=> Acetoacetyl-CoA + NADPH + H+ (R01976, EC 1.1.1.157). Catalysed by 3-hydroxybutyryl-CoA dehydrogenase: PYH37_005144.
(S)-3-Hydroxybutanoyl-CoA <=> (R)-3-Hydroxybutanoyl-CoA (R03276, EC 5.1.2.3). Catalysed by 3-hydroxyacyl-CoA dehydrogenase / enoyl-CoA hydratase / 3-hydroxybutyryl-CoA epimerase: PYH37_002739.
(R)-3-Hydroxybutanoyl-CoA <=> Acetoacetyl-CoA. (R)-3-Hydroxybutanoyl-CoA + NADP+ <=> Acetoacetyl-CoA + NADPH + H+ (R01977, EC 1.1.1.36). Catalysed by acetoacetyl-CoA reductase: PYH37_005739.
(R)-3-Hydroxybutanoyl-CoA <=> Poly-beta-hydroxybutyrate. n (R)-3-Hydroxybutanoyl-CoA <=> Poly-beta-hydroxybutyrate + n CoA (R04254, EC 2.3.1.304). Catalysed by poly[(R)-3-hydroxyalkanoate] polymerase subunit PhaC: PYH37_003833, phaC (PYH37_003928).
Poly-beta-hydroxybutyrate <=> (R)-3-((R)-3-Hydroxybutanoyloxy)butanoate. Poly-beta-hydroxybutyrate + H2O <=> Poly[(R)-3-hydroxybutanoate]x + (R)-3-((R)-3-Hydroxybutanoyloxy)butanoate (R05118, EC 3.1.1.75). Catalysed by poly(3-hydroxybutyrate) depolymerase: phaZ (PYH37_002214).
Maleic acid <=> Fumarate (R01087, EC 5.2.1.1). Catalysed by maleate isomerase: eutA (PYH37_000813), PYH37_006109.
2-Hydroxyglutarate <=> 2-Hydroxyglutaryl-CoA. Acetyl-CoA + 2-Hydroxyglutarate <=> Acetate + 2-Hydroxyglutaryl-CoA (R04000, EC 2.8.3.12). Catalysed by glutaconate CoA-transferase, subunit A: PYH37_001858; glutaconate CoA-transferase, subunit B: PYH37_001857.
meso-2,3-Butanediol <=> (R)-Acetoin. meso-2,3-Butanediol + NAD+ <=> (R)-Acetoin + NADH + H+ (R10505, EC 1.1.1.-). Catalysed by meso-butanediol dehydrogenase / (S,S)-butanediol dehydrogenase / diacetyl reductase: PYH37_003892.

Name of this pathway: Butanoate metabolism - Sinorhizobium numidicum
KEGG pathway enu00650
Class: Metabolism > Carbohydrate metabolism
